Protein ubiquitination in Acer yangbiense

Class: Protein modification. Proteins placed by automatic annotation (unreviewed entries).

Member: peptidylprolyl isomerase (EC 5.2.1.8). Genes: EZV62_014499 (A0A5C7HUH9)
  [protein]-peptidylproline (omega=180) = [protein]-peptidylproline (omega=0) [RHEA:16237]
Other members. Genes: EZV62_027912 (A0A5C7GPM7), EZV62_026535 (A0A5C7GR05), EZV62_026517 (A0A5C7GRI5), EZV62_026676 (A0A5C7GST2), EZV62_026961 (A0A5C7GT53), EZV62_027239 (A0A5C7GTP3), EZV62_027377 (A0A5C7GTW5), EZV62_027291 (A0A5C7GU38), EZV62_027404 (A0A5C7GU58), EZV62_027443 (A0A5C7GUI7), EZV62_027366 (A0A5C7GUR4), EZV62_027571 (A0A5C7GV00), EZV62_024529 (A0A5C7GV34), EZV62_027683 (A0A5C7GV53), EZV62_027566 (A0A5C7GV96), EZV62_024753 (A0A5C7GVX3), EZV62_024522 (A0A5C7GVY2), EZV62_024938 (A0A5C7GWF8), EZV62_024945 (A0A5C7GWJ8), EZV62_024876 (A0A5C7GWQ3), EZV62_025035 (A0A5C7GWS9), EZV62_024441 (A0A5C7GWU4), EZV62_025133 (A0A5C7GWZ2), EZV62_025135 (A0A5C7GX20), EZV62_024901 (A0A5C7GY83), EZV62_025352 (A0A5C7GYA8), EZV62_025633 (A0A5C7GYD8), EZV62_025635 (A0A5C7GYF4), EZV62_025708 (A0A5C7GYK2), EZV62_025634 (A0A5C7GYZ5), EZV62_025632 (A0A5C7GZ10), EZV62_025889 (A0A5C7GZ29), EZV62_025939 (A0A5C7GZ75), EZV62_025680 (A0A5C7GZ77), EZV62_025637 (A0A5C7GZQ6), EZV62_025401 (A0A5C7GZR1), EZV62_022824 (A0A5C7GZT8), EZV62_025944 (A0A5C7GZV1), EZV62_022691 (A0A5C7H041), EZV62_023137 (A0A5C7H103), EZV62_023073 (A0A5C7H141), EZV62_023264 (A0A5C7H180), EZV62_023059 (A0A5C7H197), EZV62_023451 (A0A5C7H252), EZV62_023539 (A0A5C7H2R0), EZV62_023984 (A0A5C7H384), EZV62_021073 (A0A5C7H4G6), EZV62_023880 (A0A5C7H537), EZV62_021463 (A0A5C7H5P5), EZV62_021104 (A0A5C7H5S8), EZV62_021184 (A0A5C7H615), EZV62_021378 (A0A5C7H659), EZV62_021071 (A0A5C7H663), EZV62_021101 (A0A5C7H694), EZV62_021454 (A0A5C7H6Q2), EZV62_021810 (A0A5C7H6R0), EZV62_021903 (A0A5C7H6X4), EZV62_022220 (A0A5C7H7Y0), EZV62_022499 (A0A5C7H8I6), EZV62_021725 (A0A5C7H8Q5), EZV62_022161 (A0A5C7H8Y2), EZV62_019200 (A0A5C7HAH4), EZV62_018828 (A0A5C7HAJ2), EZV62_018831 (A0A5C7HAM5), EZV62_019244 (A0A5C7HAN6), EZV62_019377 (A0A5C7HB11), EZV62_019506 (A0A5C7HB28), EZV62_019423 (A0A5C7HB81), EZV62_019524 (A0A5C7HBK8), EZV62_019544 (A0A5C7HBM9), EZV62_019241 (A0A5C7HBR8), EZV62_019780 (A0A5C7HC33), EZV62_019744 (A0A5C7HCB7), EZV62_020359 (A0A5C7HD88), EZV62_020564 (A0A5C7HEU5), EZV62_020418 (A0A5C7HFC4), EZV62_020721 (A0A5C7HFM5), EZV62_020751 (A0A5C7HFQ1), EZV62_017062 (A0A5C7HFZ2), EZV62_017394 (A0A5C7HGI1), EZV62_017522 (A0A5C7HH90), EZV62_018027 (A0A5C7HIM3), EZV62_018410 (A0A5C7HJ93), EZV62_017639 (A0A5C7HJE1), EZV62_018371 (A0A5C7HJK6), EZV62_018548 (A0A5C7HKG1), EZV62_015323 (A0A5C7HKS6), EZV62_018189 (A0A5C7HKV3), EZV62_015819 (A0A5C7HLV1), EZV62_015900 (A0A5C7HM55), EZV62_015321 (A0A5C7HM97), EZV62_015962 (A0A5C7HMC4), EZV62_015808 (A0A5C7HMF6), EZV62_015441 (A0A5C7HML3), EZV62_016139 (A0A5C7HMP5), EZV62_015963 (A0A5C7HMW2), EZV62_015904 (A0A5C7HMY0), EZV62_016223 (A0A5C7HNK4), EZV62_016599 (A0A5C7HNW4), EZV62_016403 (A0A5C7HP21), EZV62_016443 (A0A5C7HP55), EZV62_016404 (A0A5C7HP85), EZV62_016779 (A0A5C7HPE6), EZV62_015961 (A0A5C7HPM5), EZV62_016693 (A0A5C7HPV4), EZV62_016959 (A0A5C7HQ17), EZV62_013880 (A0A5C7HQG6), EZV62_016331 (A0A5C7HQK1), EZV62_013907 (A0A5C7HR31), EZV62_016705 (A0A5C7HRF0), EZV62_014143 (A0A5C7HRG9), EZV62_014117 (A0A5C7HRM8), EZV62_016815 (A0A5C7HRR2), EZV62_014232 (A0A5C7HS81), EZV62_014523 (A0A5C7HSH4), EZV62_013869 (A0A5C7HSN5), EZV62_013865 (A0A5C7HSY3), EZV62_014876 (A0A5C7HT70), EZV62_014587 (A0A5C7HT96), EZV62_014129 (A0A5C7HTC1), EZV62_014964 (A0A5C7HTI8), EZV62_014652 (A0A5C7HTM6), EZV62_014712 (A0A5C7HTT5), EZV62_015116 (A0A5C7HTV2), EZV62_014933 (A0A5C7HTW0), EZV62_015114 (A0A5C7HTY8), EZV62_014409 (A0A5C7HU64), EZV62_015244 (A0A5C7HUB7), EZV62_015032 (A0A5C7HUJ3), EZV62_015117 (A0A5C7HUT2), EZV62_012131 (A0A5C7HVF1), EZV62_012774 (A0A5C7HWA6), EZV62_015115 (A0A5C7HWL7), EZV62_012950 (A0A5C7HWT0), EZV62_013076 (A0A5C7HX52), EZV62_013074 (A0A5C7HX56), EZV62_012967 (A0A5C7HXQ5), EZV62_012988 (A0A5C7HXR1), EZV62_012445 (A0A5C7HY47), EZV62_009427 (A0A5C7HZ26), EZV62_013780 (A0A5C7HZ80), EZV62_013643 (A0A5C7HZ82), EZV62_009444 (A0A5C7HZU3), EZV62_013075 (A0A5C7I021), EZV62_009881 (A0A5C7I0U1), EZV62_009879 (A0A5C7I1D0), EZV62_009570 (A0A5C7I1I8), EZV62_009883 (A0A5C7I1P0), EZV62_010028 (A0A5C7I1S6), EZV62_010497 (A0A5C7I1Y0), EZV62_010062 (A0A5C7I272), EZV62_010434 (A0A5C7I2M8), EZV62_009880 (A0A5C7I2N5), EZV62_009970 (A0A5C7I324), EZV62_010579 (A0A5C7I396), EZV62_010708 (A0A5C7I3Q0), EZV62_010643 (A0A5C7I3X9), EZV62_010829 (A0A5C7I3Z2), EZV62_010430 (A0A5C7I4E2), EZV62_010982 (A0A5C7I4R0), EZV62_010580 (A0A5C7I4T8), EZV62_011279 (A0A5C7I581), EZV62_011475 (A0A5C7I5F3), EZV62_011521 (A0A5C7I5J9), EZV62_011462 (A0A5C7I639), EZV62_011532 (A0A5C7I6A4), EZV62_011741 (A0A5C7I6D0), EZV62_011136 (A0A5C7I6G2), EZV62_011742 (A0A5C7I6U5), EZV62_012034 (A0A5C7I6X1), EZV62_006827 (A0A5C7IA35), EZV62_007675 (A0A5C7IAN3), EZV62_007663 (A0A5C7IB66), EZV62_007792 (A0A5C7IBC6), EZV62_007487 (A0A5C7IBV8), EZV62_008277 (A0A5C7IDP6), EZV62_009395 (A0A5C7IFP4), EZV62_009247 (A0A5C7IGJ4), EZV62_003348 (A0A5C7IGN8), EZV62_003344 (A0A5C7IH97), EZV62_003157 (A0A5C7IHM5), EZV62_009381 (A0A5C7IHZ7), EZV62_003101 (A0A5C7II49), EZV62_004128 (A0A5C7IIV4), EZV62_004425 (A0A5C7IJV1), EZV62_004424 (A0A5C7IK68), EZV62_004752 (A0A5C7IK89), EZV62_004573 (A0A5C7IKB1), EZV62_004728 (A0A5C7IKI0), EZV62_004726 (A0A5C7IKQ9), EZV62_004918 (A0A5C7IL16), EZV62_004896 (A0A5C7IL81), EZV62_004916 (A0A5C7ILA2), EZV62_004729 (A0A5C7ILR1), EZV62_005525 (A0A5C7IMZ9), EZV62_004917 (A0A5C7IN19), EZV62_005199 (A0A5C7IN42), EZV62_005872 (A0A5C7INH7), EZV62_005875 (A0A5C7INX0), EZV62_000036 (A0A5C7IPY7), EZV62_000034 (A0A5C7IQD2), EZV62_000179 (A0A5C7IQK4), EZV62_000309 (A0A5C7IQY9), EZV62_006279 (A0A5C7IR96), EZV62_000504 (A0A5C7IRS7), EZV62_000736 (A0A5C7IRX3), EZV62_006281 (A0A5C7IS89), EZV62_000578 (A0A5C7ISD4), EZV62_001706 (A0A5C7IUW2), EZV62_001680 (A0A5C7IV01), EZV62_000995 (A0A5C7IV79), EZV62_001025 (A0A5C7IVA4), EZV62_001155 (A0A5C7IVL8), EZV62_001737 (A0A5C7IVQ4), EZV62_001999 (A0A5C7IVT8), EZV62_001583 (A0A5C7IVW4), EZV62_002102 (A0A5C7IWB8), EZV62_002104 (A0A5C7IWD4), EZV62_001435 (A0A5C7IWH9), EZV62_002290 (A0A5C7IWP3), EZV62_002500 (A0A5C7IXC6), EZV62_002530 (A0A5C7IXF5), EZV62_002616 (A0A5C7IXM1), EZV62_002487 (A0A5C7IXN6), EZV62_002650 (A0A5C7IXQ8), EZV62_002639 (A0A5C7IXV0), EZV62_002757 (A0A5C7IYH7), EZV62_002984 (A0A5C7IYR2), EZV62_003006 (A0A5C7IYS2), EZV62_003014 (A0A5C7IYU1), EZV62_003019 (A0A5C7IYX6), EZV62_002481 (A0A5C7IZ62)
